PpGpp biosynthesis in Gordonia malaquae NBRC 108250

Class: Purine metabolism. Proteins placed by automatic annotation (unreviewed entries).

Sub-pathway: ppGpp from GTP
Step 1 of 2: GTP diphosphokinase (EC 2.7.6.5). Genes: relA (GM1_010_01210, M3TDK6)
  GTP + ATP = guanosine 3'-diphosphate 5'-triphosphate + AMP [RHEA:22088]
